EMBL GEMs Capnocytophaga canis CcD38: Nucleotide Metabolism
Organism: Capnocytophaga canis CcD38
3 reactions and 3 genes.
The model file names no subsystems; reactions are grouped by the subsystem or pathway that their identifiers have in BiGG, VMH, KEGG or MetaCyc, so a group may be only a fragment of its pathway.

- AMP + Inorganic triphosphate <=> ADP + Diphosphate in the cytosol. Adenylate kinase (Inorganic triphosphate) (EC 2.7.4.3), encoded by WP_082024978.1.
- ATP + Ammonium + UTP => ADP + CTP + 2 H+ + Phosphate in the cytosol. CTP synthase  NH3 (EC 6.3.4.2), encoded by ACF3OB_RS10460.
- H+ + H2O + 5-Methylcytosine <=> Ammonium + Thymine in the cytosol. 5-Methylcytosine aminohydrolase (EC 3.5.4.1), encoded by WP_042344554.1.